GMP biosynthesis in Pyrenophora teres f. teres 0-1

Class: Purine metabolism. Proteins placed by automatic annotation (unreviewed entries).

Sub-pathway: GMP from XMP (L-Gln route)
Step 1 of 1: GMP synthase (glutamine-hydrolyzing) (EC 6.3.5.2). Genes: PTT_15010 (E3RZE3)
  XMP + L-glutamine + ATP + H2O = GMP + L-glutamate + AMP + diphosphate + 2 H(+) [RHEA:11680]
